Gut microbiome atlas model msp_0269: Chlorocyclohexane and chlorobenzene degradation
Organism: unclassified Clostridiales 5 (metagenomic species pangenome msp_0269)
5 reactions.
The model file names no subsystems; reactions are grouped by the subsystem or pathway that their identifiers have in BiGG, VMH, KEGG or MetaCyc, so a group may be only a fragment of its pathway.

- H2O + Chloroacetic acid ⇌ H+ + Cl- + Glycolate in the cytosol. Chloroacetic acid halidohydrolase (EC 3.8.1.2, 3.8.1.3), no gene assigned.
- H2O + 1,3,4,6-Tetrachloro-1,4-cyclohexadiene ⇌ H+ + Cl- + 2,4,5-Trichloro-2,5-cyclohexadiene-1-ol in the cytosol. 1,3,4,6-Tetrachloro-1,4-cyclohexadiene chlorohydrolase (EC 3.8.1.5), no gene assigned.
- H2O + 2,4,5-Trichloro-2,5-cyclohexadiene-1-ol ⇌ H+ + Cl- + 2,5-Dichloro-2,5-cyclohexadiene-1,4-diol in the cytosol. rxn03671 (EC 3.8.1.5), no gene assigned.
- H2O + beta-BHC ⇌ H+ + Cl- + beta-2,3,4,5,6-Pentachlorocyclohexanol in the cytosol. beta-hexachlorocyclohexane halidohydrolase (EC 3.8.1.5), no gene assigned.
- H2O + beta-2,3,4,5,6-Pentachlorocyclohexanol ⇌ H+ + Cl- + beta-2,3,5,6-Tetrachloro-1,4-cyclohexanediol in the cytosol. beta-2,3,4,5,6-Pentachlorocyclohexanol halidohydrolase (EC 3.8.1.5), no gene assigned.